Biotin metabolism - Vibrio ziniensis
KEGG pathway vzi00780
Organism: Vibrio ziniensis (Prokaryotes > Bacteria > other Gammaproteobacteria > Vibrio)
The steps and any description are KEGG's general ones. This genome's genes are matched to them by orthology.
Only part of this genome's gene assignments is listed here.
Class: Metabolism > Metabolism of cofactors and vitamins

[Biotin biosynthesis, pimeloyl-ACP/CoA => biotin (module M00123, complete in this genome)]
1. Pimeloyl-[acyl-carrier protein] => 8-Amino-7-oxononanoate. Pimeloyl-[acyl-carrier protein] + L-Alanine <=> 8-Amino-7-oxononanoate + Acyl-carrier protein + CO2 (R10124, EC 2.3.1.47). Catalysed by 8-amino-7-oxononanoate synthase: bioF (G5S32_09110).
2. New starting compound: Pimeloyl-CoA => 8-Amino-7-oxononanoate. Pimeloyl-CoA + L-Alanine <=> 8-Amino-7-oxononanoate + CoA + CO2 (R03210, EC 2.3.1.47). Catalysed by 8-amino-7-oxononanoate synthase: bioF.
3. 8-Amino-7-oxononanoate => 7,8-Diaminononanoate. S-Adenosyl-L-methionine + 8-Amino-7-oxononanoate <=> S-Adenosyl-4-methylthio-2-oxobutanoate + 7,8-Diaminononanoate (R03231, EC 2.6.1.62). Catalysed by adenosylmethionine---8-amino-7-oxononanoate aminotransferase: bioA (G5S32_09120).
4. 7,8-Diaminononanoate => Dethiobiotin. ATP + 7,8-Diaminononanoate + CO2 <=> ADP + Orthophosphate + Dethiobiotin (R03182, EC 6.3.3.3). Catalysed by dethiobiotin synthetase: bioD (G5S32_09100).
5. Dethiobiotin => Biotin. Dethiobiotin + Sulfur donor + 2 S-Adenosyl-L-methionine + 2 e- + 2 H+ <=> Biotin + 2 L-Methionine + 2 5'-Deoxyadenosine (R01078, EC 2.8.1.6). Catalysed by biotin synthase: bioB (G5S32_09115).

[Pimeloyl-ACP biosynthesis, BioC-BioH pathway, malonyl-ACP => pimeloyl-ACP (module M00572, partly present)]
1. Malonyl-[acyl-carrier protein] => Malonyl-[acp] methyl ester. S-Adenosyl-L-methionine + Malonyl-[acyl-carrier protein] <=> S-Adenosyl-L-homocysteine + Malonyl-[acp] methyl ester (R09543, EC 2.1.1.197). Catalysed by malonyl-CoA O-methyltransferase: bioC (G5S32_09105).
2. Malonyl-[acp] methyl ester => 3-Ketoglutaryl-[acp] methyl ester. Malonyl-[acp] methyl ester + Malonyl-[acyl-carrier protein] <=> 3-Ketoglutaryl-[acp] methyl ester + CO2 + Acyl-carrier protein (R10115, EC 2.3.1.179, 2.3.1.41). Catalysed by 3-oxoacyl-[acyl-carrier-protein] synthase I: G5S32_09340; 3-oxoacyl-[acyl-carrier-protein] synthase II: G5S32_09520, fabF (G5S32_09855).
3. 3-Ketoglutaryl-[acp] methyl ester => 3-Hydroxyglutaryl-[acp] methyl ester. Reaction R10116.
4. 3-Hydroxyglutaryl-[acp] methyl ester => Enoylglutaryl-[acp] methyl ester. 3-Hydroxyglutaryl-[acp] methyl ester <=> Enoylglutaryl-[acp] methyl ester + H2O (R10117, EC 4.2.1.59). Catalysed by 3-hydroxyacyl-[acyl-carrier-protein] dehydratase: fabZ (G5S32_11200).
5. Enoylglutaryl-[acp] methyl ester => Glutaryl-[acp] methyl ester. Reaction R10118.
6. Glutaryl-[acp] methyl ester => 3-Ketopimeloyl-[acp] methyl ester. Glutaryl-[acp] methyl ester + Malonyl-[acyl-carrier protein] <=> 3-Ketopimeloyl-[acp] methyl ester + CO2 + Acyl-carrier protein (R10119, EC 2.3.1.179, 2.3.1.41). Catalysed by 3-oxoacyl-[acyl-carrier-protein] synthase I: G5S32_09340; 3-oxoacyl-[acyl-carrier-protein] synthase II: G5S32_09520, fabF.
7. 3-Ketopimeloyl-[acp] methyl ester => 3-Hydroxypimeloyl-[acp] methyl ester. Reaction R10120.
8. 3-Hydroxypimeloyl-[acp] methyl ester => Enoylpimeloyl-[acp] methyl ester. 3-Hydroxypimeloyl-[acp] methyl ester <=> Enoylpimeloyl-[acp] methyl ester + H2O (R10121, EC 4.2.1.59). Catalysed by 3-hydroxyacyl-[acyl-carrier-protein] dehydratase: fabZ.
9. Enoylpimeloyl-[acp] methyl ester => Pimeloyl-[acyl-carrier protein] methyl ester. Reaction R10122.
10. Pimeloyl-[acyl-carrier protein] methyl ester => Pimeloyl-[acyl-carrier protein]. Pimeloyl-[acyl-carrier protein] methyl ester + H2O <=> Pimeloyl-[acyl-carrier protein] + Methanol (R09725, EC 3.1.1.85). Catalysed by pimeloyl-[acyl-carrier protein] methyl ester esterase: bioH (G5S32_00775).

[Further reactions]
  8-Amino-7-(carboxyamino)nonanoate => Dethiobiotin. 8-Amino-7-(carboxyamino)nonanoate + ATP <=> Dethiobiotin + ADP + Orthophosphate (R12934, EC 6.3.3.3). Catalysed by dethiobiotin synthetase: bioD.
  Biotin => Biotinyl-5'-AMP. ATP + Biotin <=> Diphosphate + Biotinyl-5'-AMP (R01074, EC 6.3.4.15). Catalysed by BirA family transcriptional regulator, biotin operon repressor / biotin---[acetyl-CoA-carboxylase] ligase: birA (G5S32_13575).
  Biotinyl-5'-AMP => Holo-[carboxylase]. Biotinyl-5'-AMP + Apo-[carboxylase] <=> AMP + Holo-[carboxylase] (R05145, EC 6.3.4.15). Catalysed by BirA family transcriptional regulator, biotin operon repressor / biotin---[acetyl-CoA-carboxylase] ligase: birA.

[Modules complete in this genome]
  Biotin biosynthesis, pimeloyl-ACP/CoA => biotin (M00123)
